DNA damage response > nucleotide excision repair (NER) > multi-functional TFIIh complex > core module > subunit TFB5
Medicago truncatula, MapMan bin assignment (PLAZA 5.0)

Identifier: 14.6.3.2.7
Parent bin: DNA damage response > nucleotide excision repair (NER) > multi-functional TFIIh complex > core module

Genes assigned to this bin (2):
- Medtr5g055880
- Medtr5g055890
